D-ribose degradation in Curtobacterium flaccumfaciens

Class: Carbohydrate metabolism. Proteins placed by automatic annotation (unreviewed entries).

Sub-pathway: D-ribose 5-phosphate from beta-D-ribopyranose
Step 2 of 2: ribokinase (EC 2.7.1.15). Genes: rbsK (EDF64_10647, A0A4R6DHR4)
  D-ribose + ATP = D-ribose 5-phosphate + ADP + H(+) [RHEA:13697]
